One subsystem of Vibrio_splendidus_S52_bc47_testmultiplegenomes (TheMEMOLab/SalmonMicrobialGenomeAtlas_SMGA), a genome-scale metabolic model of Vibrio splendidus: 14 reactions and 7 genes.
The model file names no subsystems; reactions are grouped by the subsystem or pathway that their identifiers have in BiGG, VMH, KEGG or MetaCyc, so a group may be only a fragment of its pathway.

1. butanoyl CoA acetyl CoA C butanoyltransferase, EC 2.3.1.16, 2.3.1.9
   Acetyl-CoA + Butanoyl-CoA <-> Coenzyme A + 3-Oxohexanoyl-CoA  (cytosol)
   Genes: (Vibrio_splendidus_S52_bc47__testmultiplegenomes.RAST.CDS.3622 or Vibrio_splendidus_S52_bc47__testmultiplegenomes.RAST.CDS.1032 or Vibrio_splendidus_S52_bc47__testmultiplegenomes.RAST.CDS.194) or Vibrio_splendidus_S52_bc47__testmultiplegenomes.RAST.CDS.3622

2. S hydroxyhexanoyl CoA NAD plus oxidoreductase, EC 1.1.1.211, 1.1.1.35
   Nicotinamide adenine dinucleotide + (S)-3-Hydroxyhexanoyl-CoA <-> H+ + Nicotinamide adenine dinucleotide - reduced + 3-Oxohexanoyl-CoA  (cytosol)
   Genes: Vibrio_splendidus_S52_bc47__testmultiplegenomes.RAST.CDS.1031 or Vibrio_splendidus_S52_bc47__testmultiplegenomes.RAST.CDS.193

3. Palmitoyl CoA hydrolase, EC 3.1.2.2, 3.1.2.22
   H2O + Palmitoyl-CoA (n-C16:0CoA) -> H+ + Coenzyme A + Hexadecanoate (n-C16:0)  (cytosol)
   Genes: Vibrio_splendidus_S52_bc47__testmultiplegenomes.RAST.CDS.134

4. Octanoyl CoA acetyl CoA C acyltransferase, EC 2.3.1.16
   Acetyl-CoA + Octanoyl-CoA (n-C8:0CoA) <-> Coenzyme A + 3-Oxodecanoyl-CoA  (cytosol)
   Genes: (Vibrio_splendidus_S52_bc47__testmultiplegenomes.RAST.CDS.3622 or Vibrio_splendidus_S52_bc47__testmultiplegenomes.RAST.CDS.194 or Vibrio_splendidus_S52_bc47__testmultiplegenomes.RAST.CDS.1032) or (Vibrio_splendidus_S52_bc47__testmultiplegenomes.RAST.CDS.1032 or Vibrio_splendidus_S52_bc47__testmultiplegenomes.RAST.CDS.194 or Vibrio_splendidus_S52_bc47__testmultiplegenomes.RAST.CDS.3622)

5. myristoyl CoA acetylCoA C myristoyltransferase, EC 2.3.1.155, 2.3.1.16
   Acetyl-CoA + Tetradecanoyl-CoA (n-C14:0CoA) <-> Coenzyme A + 3-Oxohexadecanoyl-CoA  (cytosol)
   Genes: Vibrio_splendidus_S52_bc47__testmultiplegenomes.RAST.CDS.3622 or Vibrio_splendidus_S52_bc47__testmultiplegenomes.RAST.CDS.194 or Vibrio_splendidus_S52_bc47__testmultiplegenomes.RAST.CDS.1032

6. S 3 Hydroxydodecanoyl CoA hydro lyase, EC 4.2.1.17, 4.2.1.74
   (S)-3-Hydroxydodecanoyl-CoA <-> H2O + Trans-Dodec-2-enoyl-CoA  (cytosol)
   Genes: Vibrio_splendidus_S52_bc47__testmultiplegenomes.RAST.CDS.193 or Vibrio_splendidus_S52_bc47__testmultiplegenomes.RAST.CDS.3714 or Vibrio_splendidus_S52_bc47__testmultiplegenomes.RAST.CDS.1031

7. S 3 Hydroxyhexadecanoyl CoA hydro lyase, EC 4.2.1.17, 4.2.1.74
   (S)-3-Hydroxyhexadecanoyl-CoA <-> H2O + Trans-Hexadec-2-enoyl-CoA  (cytosol)
   Genes: Vibrio_splendidus_S52_bc47__testmultiplegenomes.RAST.CDS.1031 or Vibrio_splendidus_S52_bc47__testmultiplegenomes.RAST.CDS.3714 or Vibrio_splendidus_S52_bc47__testmultiplegenomes.RAST.CDS.193

8. S 3 Hydroxytetradecanoyl CoA hydro lyase, EC 4.2.1.17, 4.2.1.74
   (S)-3-Hydroxytetradecanoyl-CoA <-> H2O + Trans-Tetradec-2-enoyl-CoA  (cytosol)
   Genes: Vibrio_splendidus_S52_bc47__testmultiplegenomes.RAST.CDS.1031 or Vibrio_splendidus_S52_bc47__testmultiplegenomes.RAST.CDS.193 or Vibrio_splendidus_S52_bc47__testmultiplegenomes.RAST.CDS.3714

9. Decanoyl CoA acetyl CoA C acyltransferase, EC 2.3.1.16
   Acetyl-CoA + Decanoyl-CoA (n-C10:0CoA) <-> Coenzyme A + 3-Oxododecanoyl-CoA  (cytosol)
   Genes: (Vibrio_splendidus_S52_bc47__testmultiplegenomes.RAST.CDS.194 or Vibrio_splendidus_S52_bc47__testmultiplegenomes.RAST.CDS.1032 or Vibrio_splendidus_S52_bc47__testmultiplegenomes.RAST.CDS.3622) or (Vibrio_splendidus_S52_bc47__testmultiplegenomes.RAST.CDS.1032 or Vibrio_splendidus_S52_bc47__testmultiplegenomes.RAST.CDS.194 or Vibrio_splendidus_S52_bc47__testmultiplegenomes.RAST.CDS.3622)

10. S Hydroxydecanoyl CoA hydro lyase, EC 4.2.1.17, 4.2.1.74
   (S)-3-Hydroxydecanoyl-CoA <-> H2O + Trans-Dec-2-enoyl-CoA  (cytosol)
   Genes: Vibrio_splendidus_S52_bc47__testmultiplegenomes.RAST.CDS.1031 or Vibrio_splendidus_S52_bc47__testmultiplegenomes.RAST.CDS.3714 or Vibrio_splendidus_S52_bc47__testmultiplegenomes.RAST.CDS.193

11. S Hydroxyoctanoyl CoA hydro lyase, EC 4.2.1.17, 4.2.1.74
   (S)-3-Hydroxyoctanoyl-CoA <-> H2O + Trans-Oct-2-enoyl-CoA  (cytosol)
   Genes: Vibrio_splendidus_S52_bc47__testmultiplegenomes.RAST.CDS.1031 or Vibrio_splendidus_S52_bc47__testmultiplegenomes.RAST.CDS.3714 or Vibrio_splendidus_S52_bc47__testmultiplegenomes.RAST.CDS.193

12. Hexanoyl CoA acetyl CoA C acyltransferase, EC 2.3.1.16
   Acetyl-CoA + Hexanoyl-CoA (n-C6:0CoA) <-> Coenzyme A + 3-Oxooctanoyl-CoA  (cytosol)
   Genes: Vibrio_splendidus_S52_bc47__testmultiplegenomes.RAST.CDS.194 or Vibrio_splendidus_S52_bc47__testmultiplegenomes.RAST.CDS.1032 or Vibrio_splendidus_S52_bc47__testmultiplegenomes.RAST.CDS.3622

13. S Hydroxyhexanoyl CoA hydro lyase, EC 4.2.1.-, 4.2.1.17, 4.2.1.74
   (S)-3-Hydroxyhexanoyl-CoA <-> H2O + Trans-Hex-2-enoyl-CoA  (cytosol)
   Genes: Vibrio_splendidus_S52_bc47__testmultiplegenomes.RAST.CDS.3714 or Vibrio_splendidus_S52_bc47__testmultiplegenomes.RAST.CDS.193 or Vibrio_splendidus_S52_bc47__testmultiplegenomes.RAST.CDS.1031

14. Lauroyl CoA acetyl CoA C acyltransferase, EC 2.3.1.16
   Acetyl-CoA + Dodecanoyl-CoA (n-C12:0CoA) <-> Coenzyme A + 3-Oxotetradecanoyl-CoA  (cytosol)
   Genes: (Vibrio_splendidus_S52_bc47__testmultiplegenomes.RAST.CDS.1032 or Vibrio_splendidus_S52_bc47__testmultiplegenomes.RAST.CDS.194 or Vibrio_splendidus_S52_bc47__testmultiplegenomes.RAST.CDS.3622) or (Vibrio_splendidus_S52_bc47__testmultiplegenomes.RAST.CDS.1032 or Vibrio_splendidus_S52_bc47__testmultiplegenomes.RAST.CDS.194 or Vibrio_splendidus_S52_bc47__testmultiplegenomes.RAST.CDS.3622)

Subsystem: Fatty acid elongation